Ubiquinone and other terpenoid-quinone biosynthesis in Stenotrophomonas maltophilia ATCC 19867
Subsystem of AGORA2 Stenotrophomonas maltophilia ATCC 19867, a genome-scale metabolic model of Stenotrophomonas maltophilia ATCC 19867, version 2.01. It holds 17 reactions and 8 genes.

1. oxidoreductase, EC 1.14.13.-
   2-Octaprenyl-3-methyl-6-methoxy-1,4-benzoquinone + NADPH + O2 -> H2O + NADP+ + 2-Octaprenyl-3-methyl-5-hydroxy-6-methoxy-1,4-benzoquinone  (cytosol)
   Genes: 1279018.3.3399_16.peg
   MetaNetX MNXR60025

2. 3-demethylubiquinone-9 3-o-methyltransferase, EC 2.1.1.64
   S-Adenosyl-L-methionine + 2-Octaprenyl-3-methyl-5-hydroxy-6-methoxy-1,4-benzoquinone <-> S-Adenosyl-L-homocysteine + Ubiquinone-8  (cytosol)
   Genes: 1279018.3.1859_11.peg or 1279018.3.1859_11.peg
   MetaNetX MNXR85363

3. S-adenosylmethione:2-demthylmenaquinone methyltransferase (menaquinone 8)
   2-Demethylmenaquinone 8 + S-Adenosyl-L-methionine <-> S-Adenosyl-L-homocysteine + H+ + Menaquinone 8  (cytosol)
   Genes: 1279018.3.2072.peg
   MetaNetX MNXR68360

4. S-adenosylmethione:2-demthylmenaquinole methyltransferase (menaquinone 8), EC 2.1.1.163
   2-Demethylmenaquinol 8 + S-Adenosyl-L-methionine -> S-Adenosyl-L-homocysteine + H+ + Menaquinol 8  (cytosol)
   MetaNetX MNXR710

5. Chorismate pyruvate lyase, EC 4.1.3.40
   chorismate -> 4-hydroxybenzoate + Pyruvate  (cytosol)
   MetaNetX MNXR1161

6. Hydroxybenzoate octaprenyltransferase, EC 2.5.1.39
   4-hydroxybenzoate + all-trans-Octaprenyl diphosphate -> 3-Octaprenyl-4-hydroxybenzoate + Diphosphate  (cytosol)
   Genes: 1279018.3.621_4.peg
   MetaNetX MNXR55621

7. Octaprenyl-hydroxybenzoate decarboxylase, EC 4.1.1.-
   3-Octaprenyl-4-hydroxybenzoate + H+ -> 2-Octaprenylphenol + CO2  (cytosol)
   MetaNetX MNXR3978

8. R04987, EC 1.14.13.-
   2-Octaprenylphenol + H+ + NADPH + O2 -> 2-Octaprenyl-6-hydroxyphenol + H2O + NADP+  (cytosol)
   Genes: 1279018.3.1471.peg
   MetaNetX MNXR15867

9. 2-octaprenyl-6-hydroxyphenol methylase, EC 2.1.1.222, 2.1.1.64
   2-Octaprenyl-6-hydroxyphenol + S-Adenosyl-L-methionine -> 2-Octaprenyl-6-methoxyphenol + S-Adenosyl-L-homocysteine + H+  (cytosol)
   Genes: 1279018.3.1859_11.peg or 1279018.3.1859_11.peg
   MetaNetX MNXR3953

10. 2-octaprenyl-6-methoxyphenol hydroxylase, EC 1.14.13.-
   2-Octaprenyl-6-methoxyphenol + O2 -> 2-Octaprenyl-6-methoxy-1,4-benzoquinone + H2O  (cytosol)
   Genes: 1279018.3.1470.peg
   MetaNetX MNXR80794

11. 2-octaprenyl-6-methoxyphenol hydroxylase (anaerobic), EC 1.14.13.-
   2-Octaprenyl-6-methoxyphenol + 2 ATP + 3 H2O + NAD+ -> 2-Octaprenyl-6-methoxy-1,4-benzoquinol + 2 ADP + 3 H+ + NADH + 2 phosphate  (cytosol)

12. 2-Octaprenyl-6-methoxy-benzoquinol methylase, EC 2.1.1.201
   2-Octaprenyl-6-methoxy-1,4-benzoquinol + S-Adenosyl-L-methionine -> 2-Octaprenyl-3-methyl-6-methoxy- 1,4-benzoquinol + S-Adenosyl-L-homocysteine + H+  (cytosol)
   MetaNetX MNXR69584

13. 2-Octaprenyl-3-methyl-6-methoxy-1,4-benzoquinol hydroxylase (anaerobic), EC 1.14.13.-
   2-Octaprenyl-3-methyl-6-methoxy- 1,4-benzoquinol + 2 ATP + 3 H2O + NAD+ -> 2-Octaprenyl-3-methyl-5-hydroxy-6-methoxy-1,4-benzoquinol + 2 ADP + 3 H+ + NADH + 2 phosphate  (cytosol)
   MetaNetX MNXR69587

14. 3-Dimethylubiquinonol 3-methyltransferase, EC 2.1.1.64
   2-Octaprenyl-3-methyl-5-hydroxy-6-methoxy-1,4-benzoquinol + S-Adenosyl-L-methionine -> S-Adenosyl-L-homocysteine + H+ + Ubiquinol-8  (cytosol)
   MetaNetX MNXR1632

15. 2-Octaprenylphenol hydroxylase (anaerobic)
   2-Octaprenylphenol + 2 ATP + 3 H2O + NAD+ -> 2-Octaprenyl-6-hydroxyphenol + 2 ADP + 3 H+ + NADH + 2 phosphate  (cytosol)
   MetaNetX MNXR3981

16. 1,4-dihydroxy-2-naphthoyl-CoA synthase
   H+ + O-Succinylbenzoyl-CoA -> 1,4-Dihydroxy-2-naphthoyl-CoA + H2O  (cytosol)
   Genes: G370_RS0115675 or G370_RS0115675 [WP_019661452.1]

17. 1,4-dihydroxy-2-naphthoyl-CoA hydrolase
   1,4-Dihydroxy-2-naphthoyl-CoA + H2O -> CoA + 1,4-Dihydroxy-2-naphthoate + H+  (cytosol)
   Genes: 1279018.3.446.peg

Genes: 1279018.3.3399_16.peg, 1279018.3.1470.peg, 1279018.3.2072.peg, G370_RS0115675, 1279018.3.1859_11.peg, 1279018.3.621_4.peg, 1279018.3.446.peg, 1279018.3.1471.peg